Organism: Sphingobium wenxiniae LL03. Proteins placed by automatic annotation (unreviewed entries).

Member: UDP-glucose 4-epimerase (EC 5.1.3.2). Genes: L485_22845 (T0FZW1)
  UDP-alpha-D-glucose = UDP-alpha-D-galactose [RHEA:22168]

Pathway: galactose metabolism (carbohydrate metabolism) in Sphingobium wenxiniae LL03.
